Pathway: Other glycan degradation - Yersinia kristensenii
KEGG pathway yki00511
Organism: Yersinia kristensenii (Prokaryotes > Bacteria > Enterobacteria > Yersinia)
Projected from a reference pathway through KEGG orthologs, so not all of it need apply to this organism.
Class: Metabolism > Glycan biosynthesis and metabolism

Genes:
- HRD70_18100: beta-galactosidase [K01190; EC 3.2.1.23]
- HRD70_19860: carbohydate-binding domain-containing protein [K12373; EC 3.2.1.52]
